Inositol phosphate metabolism - Variovorax boronicumulans
KEGG pathway vbo00562
Organism: Variovorax boronicumulans (Prokaryotes > Bacteria > Betaproteobacteria > Variovorax)
The steps and any description are KEGG's general ones. This genome's genes are matched to them by orthology.
Class: Metabolism > Carbohydrate metabolism

Reactions:
* 1D-myo-Inositol 3-phosphate => myo-Inositol. 1D-myo-Inositol 3-phosphate + H2O <=> myo-Inositol + Orthophosphate (R01187, EC 3.1.3.25). Catalysed by myo-inositol-1(or 4)-monophosphatase: CKY39_23175.
* 1-Phosphatidyl-D-myo-inositol => Inositol 1-phosphate. 1-Phosphatidyl-D-myo-inositol + H2O <=> Inositol 1-phosphate + 1,2-Diacyl-sn-glycerol (R03332, EC 3.1.4.3). Catalysed by phospholipase C: CKY39_05360, CKY39_05365, CKY39_14975.
* Inositol 1-phosphate => myo-Inositol. Inositol 1-phosphate + H2O <=> myo-Inositol + Orthophosphate (R01185, EC 3.1.3.25). Catalysed by myo-inositol-1(or 4)-monophosphatase: CKY39_23175.
* 3-Oxopropanoate => Acetyl-CoA. 3-Oxopropanoate + CoA + NAD+ <=> Acetyl-CoA + CO2 + NADH + H+ (R00705, EC 1.2.1.18, 1.2.1.27). Catalysed by malonate-semialdehyde dehydrogenase (acetylating) / methylmalonate-semialdehyde dehydrogenase: mmsA (CKY39_01745), mmsA (CKY39_09890), mmsA (CKY39_14290).
* 3-Oxopropanoate => Acetyl-CoA. 3-Oxopropanoate + CoA + NADP+ <=> Acetyl-CoA + CO2 + NADPH + H+ (R00706, EC 1.2.1.18). Catalysed by malonate-semialdehyde dehydrogenase (acetylating) / methylmalonate-semialdehyde dehydrogenase: mmsA.
* Glycerone phosphate => D-Glyceraldehyde 3-phosphate. D-Glyceraldehyde 3-phosphate <=> Glycerone phosphate (R01015, EC 5.3.1.1). Catalysed by triosephosphate isomerase (TIM): CKY39_22810.
* myo-Inositol 4-phosphate => myo-Inositol. myo-Inositol 4-phosphate + H2O <=> myo-Inositol + Orthophosphate (R01186, EC 3.1.3.25). Catalysed by myo-inositol-1(or 4)-monophosphatase: CKY39_23175.
